Pentose phosphate pathway in Parabacteroides merdae ERR2230111
Subsystem of AGORA2 Parabacteroides merdae ERR2230111, a genome-scale metabolic model of Parabacteroides merdae ERR2230111, version 2.01. It holds 20 reactions and 20 genes.
Reactions are grouped by the subsystem they have in other AGORA2 strains.

1. Deoxyribokinase (DRBK), EC 2.7.1.15
   ATP + 2-deoxy-D-ribose → 2-deoxy-D-ribose 5-phosphate(2-) + ADP + H+  (cytoplasm)
   Genes: ERR2230111.contigs.RAST.CDS.2403 or ERR2230111.contigs.RAST.CDS.2791 or ERR2230111.contigs.RAST.CDS.3573

2. 2-Deoxy-D-ribose-5-phosphate acetaldehyde-lyase (DRPAr), EC 4.1.2.4
   2-deoxy-D-ribose 5-phosphate(2-) ⇌ Acetaldehyde + Glyceraldehyde 3-phosphate  (cytoplasm)
   Genes: ERR2230111.contigs.RAST.CDS.4155

3. Transketolase (TKT1), EC 2.2.1.1
   alpha-D-Ribose 5-phosphate + D-xylulose 5-phosphate(2-) ⇌ Glyceraldehyde 3-phosphate + Sedoheptulose 7-phosphate  (cytoplasm)
   Genes: ERR2230111.contigs.RAST.CDS.2746

4. Transketolase (TKT2), EC 2.2.1.1
   D-Erythrose 4-phosphate + D-xylulose 5-phosphate(2-) ⇌ D-Fructose 6-phosphate + Glyceraldehyde 3-phosphate  (cytoplasm)
   Genes: ERR2230111.contigs.RAST.CDS.2746

5. ATPSedoheptulose 7-phosphate 1-phosphotransferase (PFK_3), EC 2.7.1.11
   ATP + Sedoheptulose 7-phosphate → ADP + H+ + Sedoheptulose 1,7-bisphosphate  (cytoplasm)
   Genes: ERR2230111.contigs.RAST.CDS.1482 or ERR2230111.contigs.RAST.CDS.119

6. Sedoheptulose 1,7-bisphosphate D-glyceraldehyde-3-phosphate-lyase (FBA3), EC 4.1.2.13
   Sedoheptulose 1,7-bisphosphate ⇌ Dihydroxyacetone phosphate + D-Erythrose 4-phosphate  (cytoplasm)
   Genes: ERR2230111.contigs.RAST.CDS.2258 or ERR2230111.contigs.RAST.CDS.2158

7. 2-dehydro-3-deoxy-phosphogluconate aldolase (EDA), EC 4.1.2.14
   2-Dehydro-3-deoxy-D-gluconate 6-phosphate → Glyceraldehyde 3-phosphate + Pyruvate  (cytoplasm)

8. D-Glucono-1,5-lactone lactonohydrolase (G15LACH), EC 3.1.1.17
   Gluconolactone + H2O ⇌ D-gluconate + H+  (cytoplasm)
   Genes: ERR2230111.contigs.RAST.CDS.4256

9. beta-D-Glucose-6-phosphateNADP+ 1-oxoreductase (G6PBDH), EC 1.1.1.49
   beta-D-glucose 6-phosphate + NADP+ ⇌ 6-phospho-D-glucono-1,5-lactone + H+ + NADPH  (cytoplasm)
   Genes: ERR2230111.contigs.RAST.CDS.2800

10. 6-Phosphogluconolactonase (PGL), EC 3.1.1.31
   6-phospho-D-glucono-1,5-lactone + H2O → 6-Phospho-D-gluconate + H+  (cytoplasm)
   Genes: ERR2230111.contigs.RAST.CDS.2801 or ERR2230111.contigs.RAST.CDS.548

11. Phosphogluconate Dehydrogenase (GND), EC 1.1.1.351, 1.1.1.44
   6-Phospho-D-gluconate + NADP+ → CO2 + NADPH + D-ribulose 5-phosphate(2-)  (cytoplasm)
   Genes: ERR2230111.contigs.RAST.CDS.2799

12. Ribulose 5-Phosphate 3-Epimerase (RPE), EC 5.1.3.1
   D-ribulose 5-phosphate(2-) ⇌ D-xylulose 5-phosphate(2-)  (cytoplasm)
   Genes: ERR2230111.contigs.RAST.CDS.1242

13. Ribose-5-Phosphate Isomerase (RPI), EC 5.3.1.6
   alpha-D-Ribose 5-phosphate ⇌ D-ribulose 5-phosphate(2-)  (cytoplasm)
   Genes: ERR2230111.contigs.RAST.CDS.1332 or ERR2230111.contigs.RAST.CDS.2745

14. phosphogluconate dehydrogenase, NAD-dependent (GND2)
   6-Phospho-D-gluconate + NAD+ → CO2 + NADH + D-ribulose 5-phosphate(2-)  (cytoplasm)
   Genes: ERR2230111.contigs.RAST.CDS.2799

15. glucose 6-phosphate dehydrogenase (G6PDH2)
   D-Glucose 6-phosphate + NADP+ → 6-phospho-D-glucono-1,5-lactone + H+ + NADPH  (cytoplasm)
   Genes: ERR2230111.contigs.RAST.CDS.2800

16. Ribokinase (RBK), EC 2.7.1.15
   ATP + D-ribose → ADP + H+ + alpha-D-Ribose 5-phosphate  (cytoplasm)
   Genes: ERR2230111.contigs.RAST.CDS.2403 or ERR2230111.contigs.RAST.CDS.2791 or ERR2230111.contigs.RAST.CDS.3573

17. Phosphoribosylpyrophosphate Synthetase (PRPPS), EC 2.7.6.1
   ATP + alpha-D-Ribose 5-phosphate ⇌ AMP + H+ + 5-Phospho-alpha-D-ribose 1-diphosphate  (cytoplasm)
   Genes: ERR2230111.contigs.RAST.CDS.721

18. D-Ribulokinase (RBK_D), EC 2.7.1.47
   ATP + D-ribulose → ADP + H+ + D-ribulose 5-phosphate(2-)  (cytoplasm)
   Genes: ERR2230111.contigs.RAST.CDS.2747

19. L-ribulokinase (L-ribulose) (RBK_L1), EC 2.7.1.16
   ATP + L-Ribulose → ADP + H+ + L-Ribulose 5-phosphate  (cytoplasm)
   Genes: ERR2230111.contigs.RAST.CDS.2747

20. Xylulokinase (XYLK), EC 2.7.1.17
   ATP + D-xylulose → ADP + H+ + D-xylulose 5-phosphate(2-)  (cytoplasm)
   Genes: ERR2230111.contigs.RAST.CDS.3642